Porphyrin metabolism - Haloimpatiens lingqiaonensis
KEGG pathway hlq00860
Organism: Haloimpatiens lingqiaonensis (Prokaryotes > Bacteria > Clostridia > Haloimpatiens)
The steps and any description are KEGG's general ones. This genome's genes are matched to them by orthology.
Only part of this genome's gene assignments is listed here.
Class: Metabolism > Metabolism of cofactors and vitamins

Porphyrins are a group of chemical compounds with the backbone ring structure consisting of four linked pyrrole units. Metal complexes of porphyrins, as well as those of corrinoids with the one-carbon shorter ring structure, play important biological roles. They include iron-containing heme, magnesium-containing chlorophyll, nickel-containing coenzyme F430 and cobalt-containing cobamide (such as vitamin B12 coenzyme) as shown in this map.

## Reactions
- Cobalt-precorrin 5B => Cobalt-precorrin 6. Cobalt-precorrin 5B + S-Adenosyl-L-methionine <=> Cobalt-precorrin 6 + S-Adenosyl-L-homocysteine (R07773, EC 2.1.1.195). Catalysed by cobalt-precorrin-5B (C1)-methyltransferase: cbiD (ACHF1L_03075).
- L-Glutamate => L-Glutamyl-tRNA(Glu). tRNA(Glu) + L-Glutamate + ATP <=> L-Glutamyl-tRNA(Glu) + Diphosphate + AMP (R05578, EC 6.1.1.17). Catalysed by glutamyl-tRNA synthetase: gltX (ACHF1L_12315).
